A KEGG organism pathway
Organism: Symmachiella dynata (Prokaryotes > Bacteria > Planctomycetota > Symmachiella)
Genes are placed on KEGG's reference pathway by orthology. The organism may not use every step.

Interactions and regulation (reference wiring, genes placed by orthology)
cheA activates cheB by phosphorylation.
cheB activates and inhibits bdlA by demethylation.
bdlA activates the complex of cheW + cheA.
cheR2 activates and inhibits bdlA by methylation.
The complex of fliN_1/fliN_2 + fliM + fliG acts indirectly on the complex of pomA + motB_1/motB_3.
D-Ribose activates alsB/rbsB_1/rbsB_2.

Genes
cheR2 (Mal52_20570): chemotaxis protein methyltransferase CheR [K00575; EC 2.1.1.80]
fliG (Mal52_00910): flagellar motor switch protein FliG [K02410]
fliM (Mal52_46350): flagellar motor switch protein FliM [K02416]
fliN_1 (Mal52_01030): flagellar motor switch protein FliN [K02417]
fliN_2 (Mal52_57640): flagellar motor switch protein FliN [K02417]
pomA (Mal52_01000): chemotaxis protein MotA [K02556]
motB_1 (Mal52_01010): chemotaxis protein MotB [K02557]
motB_3 (Mal52_45780): chemotaxis protein MotB [K02557]
bdlA (Mal52_39630): Biofilm dispersion protein BdlA [K03406]
cheA (Mal52_42740): two-component system, chemotaxis family, sensor kinase CheA [K03407; EC 2.7.13.3]
cheW (Mal52_42730): purine-binding chemotaxis protein CheW [K03408]
cheX_1 (Mal52_24880): chemotaxis protein CheX [K03409]
Mal52_48020: chemotaxis protein CheX [K03409]
cheX_2 (Mal52_56670): chemotaxis protein CheX [K03409]
cheB (Mal52_42720): two-component system, chemotaxis family, protein-glutamate methylesterase/glutaminase [K03412; EC 3.1.1.61, 3.5.1.44]
alsB (Mal52_18160): ribose transport system substrate-binding protein [K10439]
rbsB_1 (Mal52_51380): ribose transport system substrate-binding protein [K10439]
rbsB_2 (Mal52_52000): ribose transport system substrate-binding protein [K10439]

This pathway is Bacterial chemotaxis - Symmachiella dynata.
KEGG pathway sdyn02030
Class: Cellular Processes > Cell motility
